Pyrimidine metabolism - Siniperca chuatsi (mandarin fish)
KEGG pathway schu00240
Organism: Siniperca chuatsi (mandarin fish) (Eukaryotes > Animals > Fishes > other Teleostei)
Projected from a reference pathway through KEGG orthologs, so not all of it need apply to this organism.
Class: Metabolism > Nucleotide metabolism

Pyrimidine degradation, uracil => beta-alanine, thymine => 3-aminoisobutanoate (module M00046, complete in this genome):
1. Uracil <=> 5,6-Dihydrouracil. 5,6-Dihydrouracil + NADP+ <=> Uracil + NADPH + H+ (R00978, EC 1.3.1.2). Catalysed by dihydropyrimidine dehydrogenase (NADP+): dpydb (122887097).
2. 5,6-Dihydrouracil <=> 3-Ureidopropionate. 5,6-Dihydrouracil + H2O <=> 3-Ureidopropionate (R02269, EC 3.5.2.2). Catalysed by dihydropyrimidinase: dpys (122881642).
3. 3-Ureidopropionate => beta-Alanine. 3-Ureidopropionate + H2O <=> beta-Alanine + CO2 + Ammonia (R00905, EC 3.5.1.6). Catalysed by beta-ureidopropionase: upb1 (122877055).
4. New starting compound: Thymine <=> (R)-5,6-Dihydrothymine. (R)-5,6-Dihydrothymine + NADP+ <=> Thymine + NADPH + H+ (R01415, EC 1.3.1.2). Catalysed by dihydropyrimidine dehydrogenase (NADP+): dpydb.
5. (R)-5,6-Dihydrothymine <=> (R)-3-Ureidoisobutyrate. (R)-5,6-Dihydrothymine + H2O <=> (R)-3-Ureidoisobutyrate (R03055, EC 3.5.2.2). Catalysed by dihydropyrimidinase: dpys.
6. (R)-3-Ureidoisobutyrate => (R)-3-Amino-2-methylpropanoate. (R)-3-Ureidoisobutyrate + H2O <=> (R)-3-Amino-2-methylpropanoate + CO2 + Ammonia (R04666, EC 3.5.1.6). Catalysed by beta-ureidopropionase: upb1.

Pyrimidine deoxyribonucleotide biosynthesis, UDP => dTTP (module M00938, complete in this genome):
1. UDP => dUDP. dUDP + Thioredoxin disulfide + H2O <=> Thioredoxin + UDP (R02018, EC 1.17.4.1). Catalysed by ribonucleoside-diphosphate reductase subunit M2: 122862664, 122862665, rrm2b (122863866).
2. dUDP <=> dUTP. ATP + dUDP <=> ADP + dUTP (R02331, EC 2.7.4.6). Catalysed by adenylate/nucleoside-diphosphate kinase: ak9 (122863653).
3. dUTP => dUMP. dUTP + H2O <=> dUMP + Diphosphate (R02100, EC 3.6.1.23). Catalysed by dUTP diphosphatase: dut (122874334).
4. dUMP => dTMP. dUMP + 5,10-Methylenetetrahydrofolate <=> Dihydrofolate + dTMP (R02101, EC 2.1.1.45). Catalysed by thymidylate synthase: tyms (122866895).
5. dTMP => dTDP. ATP + dTMP <=> ADP + dTDP (R02094, EC 2.7.4.9). Catalysed by dTMP kinase: dtymk (122877549).
6. dTDP <=> dTTP. ATP + dTDP <=> ADP + dTTP (R02093, EC 2.7.4.6). Catalysed by adenylate/nucleoside-diphosphate kinase: ak9.

Pyrimidine ribonucleotide biosynthesis, UMP => UDP/UTP,CDP/CTP (module M00052, complete in this genome):
1. UMP <=> UDP. ATP + UMP <=> ADP + UDP (R00158, EC 2.7.4.14). Catalysed by UMP-CMP kinase: cmpk1 (122887311); UMP-CMP kinase 2, mitochondrial: cmpk2 (122861912).
2. UDP <=> UTP. ATP + UDP <=> ADP + UTP (R00156, EC 2.7.4.6). Catalysed by adenylate/nucleoside-diphosphate kinase: ak9.
3. UTP => CTP. ATP + UTP + Ammonia <=> ADP + Orthophosphate + CTP (R00571, EC 6.3.4.2). Catalysed by CTP synthase: ctps1a (122863974), 122881937. Alternatively: ATP + UTP + L-Glutamine + H2O <=> ADP + Orthophosphate + CTP + L-Glutamate (R00573, EC 6.3.4.2). Catalysed by CTP synthase: ctps1a, 122881937.
4. CTP <=> CDP. ATP + CDP <=> ADP + CTP (R00570, EC 2.7.4.6). Catalysed by adenylate/nucleoside-diphosphate kinase: ak9.

De novo pyrimidine biosynthesis, glutamine (+ PRPP) => UMP (module M00051, partly present):
1. L-Glutamine => Carbamoyl phosphate. 2 ATP + L-Glutamine + HCO3- + H2O <=> 2 ADP + Orthophosphate + L-Glutamate + Carbamoyl phosphate (R00575, EC 6.3.5.5). Catalysed by carbamoyl-phosphate synthase / aspartate carbamoyltransferase / dihydroorotase: cad (122863008).
2. Carbamoyl phosphate => N-Carbamoyl-L-aspartate. Carbamoyl phosphate + L-Aspartate <=> Orthophosphate + N-Carbamoyl-L-aspartate (R01397, EC 2.1.3.2). Catalysed by carbamoyl-phosphate synthase / aspartate carbamoyltransferase / dihydroorotase: cad.
3. N-Carbamoyl-L-aspartate <=> (S)-Dihydroorotate. (S)-Dihydroorotate + H2O <=> N-Carbamoyl-L-aspartate (R01993, EC 3.5.2.3). Catalysed by carbamoyl-phosphate synthase / aspartate carbamoyltransferase / dihydroorotase: cad.
4. (S)-Dihydroorotate <=> Orotate. (S)-Dihydroorotate + Quinone <=> Orotate + Hydroquinone (R01868, EC 1.3.5.2). Catalysed by dihydroorotate dehydrogenase: dhodh (122880817).
5. Orotate + 5-Phospho-alpha-D-ribose 1-diphosphate <=> Orotidine 5'-phosphate. Orotidine 5'-phosphate + Diphosphate <=> Orotate + 5-Phospho-alpha-D-ribose 1-diphosphate (R01870, EC 2.4.2.10). Catalysed by uridine monophosphate synthetase: umps (122885786).
6. Orotidine 5'-phosphate => UMP. Orotidine 5'-phosphate <=> UMP + CO2 (R00965, EC 4.1.1.23). Catalysed by uridine monophosphate synthetase: umps.

Deoxyribonucleotide biosynthesis, ADP/GDP/CDP/UDP => dATP/dGTP/dCTP/dUTP (module M00053, partly present):
1. ADP => dADP. dADP + Thioredoxin disulfide + H2O <=> Thioredoxin + ADP (R02017, EC 1.17.4.1). Catalysed by ribonucleoside-diphosphate reductase subunit M2: 122862664, 122862665, rrm2b.
2. dADP => dATP. ATP + dADP <=> ADP + dATP (R01137, EC 2.7.4.6). Catalysed by adenylate/nucleoside-diphosphate kinase: ak9.
3. New starting compound: GDP => dGDP. dGDP + Thioredoxin disulfide + H2O <=> GDP + Thioredoxin (R02019, EC 1.17.4.1). Catalysed by ribonucleoside-diphosphate reductase subunit M2: 122862664, 122862665, rrm2b.
4. dGDP => dGTP. ATP + dGDP <=> ADP + dGTP (R01857, EC 2.7.4.6). Catalysed by adenylate/nucleoside-diphosphate kinase: ak9.
5. New starting compound: CDP => dCDP. dCDP + Thioredoxin disulfide + H2O <=> Thioredoxin + CDP (R02024, EC 1.17.4.1). Catalysed by ribonucleoside-diphosphate reductase subunit M2: 122862664, 122862665, rrm2b.
6. dCDP <=> dCTP. ATP + dCDP <=> ADP + dCTP (R02326, EC 2.7.4.6). Catalysed by adenylate/nucleoside-diphosphate kinase: ak9.
7. New starting compound: UDP => dUDP. Reaction R02018 (122862664, 122862665, rrm2b), as in step 1 of module M00938.
8. dUDP <=> dUTP. Reaction R02331 (ak9), as in step 2 of module M00938.

Further reactions:
- UMP => Uridine. UMP + H2O <=> Uridine + Orthophosphate (R00963, EC 3.1.3.5). Catalysed by 5'-nucleotidase: 122861402, nt5e (122863558).
- Uridine => UMP. ATP + Uridine <=> ADP + UMP (R00964, EC 2.7.1.48). Catalysed by uridine kinase: si:ch211-243j20.2 (122863010), uck1 (122865686), uck2a (122877267), uckl1b (122883301), uck2b (122887541).
- Uracil <=> Pseudouridine 5'-phosphate. Uracil + D-Ribose 5-phosphate <=> Pseudouridine 5'-phosphate + H2O (R01055, EC 4.2.1.70). Catalysed by pseudouridylate synthase / pseudouridine kinase: zgc:136858 (122874866).
- Uridine => UMP. UTP + Uridine <=> UDP + UMP (R00967). Catalysed by uridine kinase: si:ch211-243j20.2, uck1, uck2a, uckl1b, uck2b.
- Uridine => UMP. GTP + Uridine <=> GDP + UMP (R00968, EC 2.7.1.48). Catalysed by uridine kinase: si:ch211-243j20.2, uck1, uck2a, uckl1b, uck2b.
- Uridine => UMP. ITP + Uridine <=> IDP + UMP (R00970). Catalysed by uridine kinase: si:ch211-243j20.2, uck1, uck2a, uckl1b, uck2b.
- Uridine <=> Uracil. Uridine + Orthophosphate <=> Uracil + alpha-D-Ribose 1-phosphate (R01876, EC 2.4.2.3). Catalysed by uridine phosphorylase: upp1 (122881333), upp2 (122885442).
- Uridine => UMP. dGTP + Uridine <=> dGDP + UMP (R01880). Catalysed by uridine kinase: si:ch211-243j20.2, uck1, uck2a, uckl1b, uck2b.
- Uridine => UMP. dTTP + Uridine <=> dTDP + UMP (R02097). Catalysed by uridine kinase: si:ch211-243j20.2, uck1, uck2a, uckl1b, uck2b.
- Uridine => UMP. dCTP + Uridine <=> dCDP + UMP (R02327). Catalysed by uridine kinase: si:ch211-243j20.2, uck1, uck2a, uckl1b, uck2b.
- Uridine => UMP. dUTP + Uridine <=> dUDP + UMP (R02332). Catalysed by uridine kinase: si:ch211-243j20.2, uck1, uck2a, uckl1b, uck2b.
- UDP => UMP. UDP + H2O <=> UMP + Orthophosphate (R00155, EC 3.6.1.5, 3.6.1.6). Catalysed by apyrase: entpd1 (122867645), entpd3 (122881518); soluble calcium-activated nucleotidase 1: cant1a (122868895), cant1b (122873979); ectonucleoside triphosphate diphosphohydrolase 4: entpd4 (122876980).
- dUMP => dUDP. ATP + dUMP <=> ADP + dUDP (R02098, EC 2.7.4.9). Catalysed by dTMP kinase: dtymk.
- dUMP => Deoxyuridine. dUMP + H2O <=> Deoxyuridine + Orthophosphate (R02102, EC 3.1.3.5, 3.1.3.89). Catalysed by 5'-deoxynucleotidase: hddc2 (122863152); 5'-nucleotidase: 122861402, nt5e.
- Deoxyuridine => dUMP. ATP + Deoxyuridine <=> ADP + dUMP (R02099, EC 2.7.1.21). Catalysed by thymidine kinase: tk1 (122873975), tk2 (122883910).
- Deoxyuridine <=> Uracil. Deoxyuridine + Orthophosphate <=> Uracil + 2-Deoxy-D-ribose 1-phosphate (R02484, EC 2.4.2.3, 2.4.2.4). Catalysed by uridine phosphorylase: upp1, upp2; thymidine phosphorylase: 122870959.
- dTMP => Thymidine. dTMP + H2O <=> Thymidine + Orthophosphate (R01569, EC 3.1.3.5, 3.1.3.89). Catalysed by 5'-deoxynucleotidase: hddc2; 5'-nucleotidase: 122861402, nt5e.
- Thymidine => dTMP. ATP + Thymidine <=> ADP + dTMP (R01567, EC 2.7.1.21). Catalysed by thymidine kinase: tk1, tk2.
- Thymidine <=> Thymine + 2-Deoxy-D-ribose 1-phosphate. Thymidine + Orthophosphate <=> Thymine + 2-Deoxy-D-ribose 1-phosphate (R01570, EC 2.4.2.4). Catalysed by thymidine phosphorylase: 122870959.
- dTDP => dTMP. dTDP + H2O <=> dTMP + Orthophosphate (R02092, EC 3.6.1.5). Catalysed by apyrase: entpd1, entpd3.
- dTTP => dTDP. dTTP + H2O <=> dTDP + Orthophosphate (R02095, EC 3.6.1.5). Catalysed by apyrase: entpd1, entpd3.
- dTTP => dTMP. dTTP + H2O <=> dTMP + Diphosphate (R11323, EC 3.6.1.9, 3.6.1.-). Catalysed by ectonucleotide pyrophosphatase/phosphodiesterase family member 1/3: enpp1 (122863482), 122864476; putative bifunctional nucleoside triphosphate pyrophosphatase / methyltransferase: asmtl (122885816).
- UTP => UDP. UTP + H2O <=> UDP + Orthophosphate (R00159, EC 3.6.1.5). Catalysed by apyrase: entpd1, entpd3.
- UTP => UMP. UTP + H2O <=> UMP + Diphosphate (R00662, EC 3.6.1.9, 3.6.1.-). Catalysed by ectonucleotide pyrophosphatase/phosphodiesterase family member 1/3: enpp1, 122864476; putative bifunctional nucleoside triphosphate pyrophosphatase / methyltransferase: asmtl.
- CTP => CMP. CTP + H2O <=> CMP + Diphosphate (R00515, EC 3.6.1.9, 3.6.1.-). Catalysed by ectonucleotide pyrophosphatase/phosphodiesterase family member 1/3: enpp1, 122864476; putative bifunctional nucleoside triphosphate pyrophosphatase / methyltransferase: asmtl.
- Cytidine => CMP. ATP + Cytidine <=> ADP + CMP (R00513, EC 2.7.1.48). Catalysed by uridine kinase: si:ch211-243j20.2, uck1, uck2a, uckl1b, uck2b.
- CMP => Cytidine. CMP + H2O <=> Cytidine + Orthophosphate (R00511, EC 3.1.3.5). Catalysed by 5'-nucleotidase: 122861402, nt5e.
- Cytidine => CMP. UTP + Cytidine <=> UDP + CMP (R00516). Catalysed by uridine kinase: si:ch211-243j20.2, uck1, uck2a, uckl1b, uck2b.
- CMP <=> CDP. ATP + CMP <=> ADP + CDP (R00512, EC 2.7.4.14). Catalysed by UMP-CMP kinase: cmpk1; UMP-CMP kinase 2, mitochondrial: cmpk2.
- CDP => CMP. CDP + H2O <=> CMP + Orthophosphate (R00514, EC 3.6.1.5). Catalysed by apyrase: entpd1, entpd3.
- dCTP => dCMP. dCTP + H2O <=> dCMP + Diphosphate (R01668, EC 3.6.1.12). Catalysed by dCTP diphosphatase: dctpp1 (122873218).
- dCMP => dUMP. dCMP + H2O <=> dUMP + Ammonia (R01663, EC 3.5.4.12). Catalysed by dCMP deaminase: dctd (122862314).
- dCMP => Deoxycytidine. dCMP + H2O <=> Deoxycytidine + Orthophosphate (R01664, EC 3.1.3.5, 3.1.3.89). Catalysed by 5'-deoxynucleotidase: hddc2; 5'-nucleotidase: 122861402, nt5e.
- Deoxycytidine => dCMP. ATP + Deoxycytidine <=> ADP + dCMP (R01666, EC 2.7.1.74). Catalysed by deoxycitidine/deoxyadenosine/deoxyguanosine kinase: dck (122865904), 122888278.
- dCMP <=> dCDP. ATP + dCMP <=> ADP + dCDP (R01665, EC 2.7.4.14). Catalysed by UMP-CMP kinase: cmpk1; UMP-CMP kinase 2, mitochondrial: cmpk2.
- Deoxycytidine => Deoxyuridine. Deoxycytidine + H2O <=> Deoxyuridine + Ammonia (R02485, EC 3.5.4.5). Catalysed by cytidine deaminase: cdab (122868304), zgc:103586 (122870367).
- Cytidine => CMP. GTP + Cytidine <=> GDP + CMP (R00517, EC 2.7.1.48). Catalysed by uridine kinase: si:ch211-243j20.2, uck1, uck2a, uckl1b, uck2b.
- Cytidine => CMP. dATP + Cytidine <=> dADP + CMP (R01548). Catalysed by uridine kinase: si:ch211-243j20.2, uck1, uck2a, uckl1b, uck2b.
- Cytidine => Uridine. Cytidine + H2O <=> Uridine + Ammonia (R01878, EC 3.5.4.5). Catalysed by cytidine deaminase: cdab, zgc:103586.
- Cytidine => CMP. dGTP + Cytidine <=> dGDP + CMP (R02091). Catalysed by uridine kinase: si:ch211-243j20.2, uck1, uck2a, uckl1b, uck2b.
- Cytidine => CMP. dCTP + Cytidine <=> dCDP + CMP (R02371). Catalysed by uridine kinase: si:ch211-243j20.2, uck1, uck2a, uckl1b, uck2b.
- Cytidine => CMP. dUTP + Cytidine <=> dUDP + CMP (R02372). Catalysed by uridine kinase: si:ch211-243j20.2, uck1, uck2a, uckl1b, uck2b.
- CTP => CDP. CTP + H2O <=> CDP + Orthophosphate (R00569, EC 3.6.1.5). Catalysed by apyrase: entpd1, entpd3.
- P1,P4-Bis(5'-uridyl) tetraphosphate => UTP. P1,P4-Bis(5'-uridyl) tetraphosphate + H2O <=> UTP + UMP (R00969, EC 3.6.1.17). Catalysed by bis(5'-nucleosidyl)-tetraphosphatase: nudt2 (122864128).
- Pseudouridine => Pseudouridine 5'-phosphate. ATP + Pseudouridine <=> ADP + Pseudouridine 5'-phosphate (R03315, EC 2.7.1.83). Catalysed by pseudouridylate synthase / pseudouridine kinase: zgc:136858.

Modules complete in this genome:
- Pyrimidine degradation, uracil => beta-alanine, thymine => 3-aminoisobutanoate (M00046)
- Pyrimidine ribonucleotide biosynthesis, UMP => UDP/UTP,CDP/CTP (M00052)
- Pyrimidine deoxyribonucleotide biosynthesis, UDP => dTTP (M00938)
